Regulon: Migut.N02718 targets
Species: Mimulus guttatus
Database: PlantRegMap
Method: promoter motif matches that lie in conserved elements or pass the FunTFBS conservation filter

Targets with a functional binding site (FunTFBS) (17):
Migut.D02390, Migut.F01361, Migut.E01285, Migut.C00065, Migut.J01210, Migut.F01276, Migut.F01240, Migut.A00861, Migut.O00353, Migut.J01626, Migut.E00255, Migut.F00477, Migut.F01359, Migut.F01079, Migut.F01077, Migut.A00862, Migut.M01957

Targets with a motif in a conserved element (96):
Migut.A00543, Migut.A01245, Migut.B00066, Migut.B00361, Migut.B00883, Migut.B01016, Migut.B01540, Migut.B01712, Migut.B01714, Migut.C01165, Migut.D00181, Migut.D00516, Migut.D00568, Migut.D00684, Migut.D00943, Migut.D02255, Migut.D02273, Migut.D02280, Migut.D02369, Migut.D02396, Migut.D02449, Migut.E00882, Migut.E01016, Migut.E01692, Migut.E01797,
Migut.F00288, Migut.F00556, Migut.F00613, Migut.F00705, Migut.F01028, Migut.F01085, Migut.F01588, Migut.G00137, Migut.G00170, Migut.G00177, Migut.G00521, Migut.G00907, Migut.G01029, Migut.G01296, Migut.G01299, Migut.G01306, Migut.G01327, Migut.G01332, Migut.G01335, Migut.H00811, Migut.H01181, Migut.H01287, Migut.H01613, Migut.H01735, Migut.H01999,
Migut.H02439, Migut.H02458, Migut.H02486, Migut.I00536, Migut.I00864, Migut.I00933, Migut.I01116, Migut.I01216, Migut.J00787, Migut.J01336, Migut.J01467, Migut.J01633, Migut.K00205, Migut.K00576, Migut.K01111, Migut.K01219, Migut.K01241, Migut.K01371, Migut.K01493, Migut.K01496, Migut.L00121, Migut.L00203, Migut.L00947, Migut.L01118, Migut.L01155,
Migut.L01418, Migut.L01935, Migut.L02055, Migut.M00055, Migut.M00136, Migut.M00416, Migut.M00571, Migut.M01110, Migut.M01426, Migut.M01548, Migut.M01570, Migut.N00184, Migut.N00359, Migut.N00493, Migut.N00541, Migut.N02107, Migut.N02113, Migut.N02648, Migut.N02906, Migut.O00113, Migut.O00406
